Organism: Planotetraspora phitsanulokensis. Proteins placed by automatic annotation (unreviewed entries).

Sub-pathway: XMP from IMP
Step 1 of 1: IMP dehydrogenase (EC 1.1.1.205). Genes: guaB (Pph01_55450, A0A8J3UBG6)
  IMP + NAD(+) + H2O = XMP + NADH + H(+) [RHEA:11708]

Pathway: XMP biosynthesis via de novo pathway (purine metabolism) in Planotetraspora phitsanulokensis.
